(R)-pantothenate biosynthesis in Aquirufa nivalisilvae

Class: Cofactor biosynthesis. Proteins placed by automatic annotation (unreviewed entries).

Sub-pathway: (R)-pantoate from 3-methyl-2-oxobutanoate
Step 1 of 2: 3-methyl-2-oxobutanoate hydroxymethyltransferase (EC 2.1.2.11). Genes: panB (HME7025_00284, A0A2S2DTL5)
  (6R)-5,10-methylene-5,6,7,8-tetrahydrofolate + 3-methyl-2-oxobutanoate + H2O = 2-dehydropantoate + (6S)-5,6,7,8-tetrahydrofolate [RHEA:11824]
Step 2 of 2: 2-dehydropantoate 2-reductase (EC 1.1.1.169). Genes: panE (HME7025_00718, A0A2S2DTG2)
  (R)-pantoate + NADP(+) = 2-dehydropantoate + NADPH + H(+) [RHEA:16233]

Sub-pathway: beta-alanine from L-aspartate
Step 1 of 1: aspartate 1-decarboxylase (EC 4.1.1.11). Genes: panD (HME7025_00283, A0A2S2DS19)
  L-aspartate + H(+) = beta-alanine + CO2 [RHEA:19497]

Sub-pathway: (R)-pantothenate from (R)-pantoate and beta-alanine
Step 1 of 1: pantoate--beta-alanine ligase (AMP-forming) (EC 6.3.2.1). Genes: panC (HME7025_00285, A0A2S2DS31)
  (R)-pantoate + beta-alanine + ATP = (R)-pantothenate + AMP + diphosphate + H(+) [RHEA:10912]
